Glycerophospholipid metabolism in Phytopseudomonas argentinensis

Class: Membrane lipid metabolism. Proteins placed by automatic annotation (unreviewed entries).

Member: glycerol-3-phosphate dehydrogenase [NAD(P)(+)] (EC 1.1.1.94); glycerol-3-phosphate dehydrogenase (NAD(+)) (EC 1.1.1.8). Genes: gpsA (SAMN05216602_4159, A0A1I3P285)
  sn-glycerol 3-phosphate + NAD(+) = dihydroxyacetone phosphate + NADH + H(+) [RHEA:11092]
  sn-glycerol 3-phosphate + NADP(+) = dihydroxyacetone phosphate + NADPH + H(+) [RHEA:11096]
